Heme O biosynthesis in Methylacidimicrobium cyclopophantes

Class: Porphyrin-containing compound metabolism. Proteins placed by automatic annotation (unreviewed entries).

Sub-pathway: heme O from protoheme
Step 1 of 1: heme o synthase (EC 2.5.1.141). Genes: COX10/ctaB/cyoE (MAMC_00786, A0A5E6M995)
  heme b + (2E,6E)-farnesyl diphosphate + H2O = Fe(II)-heme o + diphosphate [RHEA:28070]
